One subsystem of Gut microbiome atlas model msp_1437, a genome-scale metabolic model of unclassified Lachnoclostridium (metagenomic species pangenome msp_1437): 6 reactions.
The model file names no subsystems; reactions are grouped by the subsystem or pathway that their identifiers have in BiGG, VMH, KEGG or MetaCyc, so a group may be only a fragment of its pathway.

reaction | equation | compartment | EC | gene rule | PMID
2-Hydroxybutyrate:NAD+ oxidoreductase | NADH + H+ + 2-Oxobutyrate → NAD + 2-Hydroxybutyrate | cytosol | 1.1.1.27 | - | -
Propane-1,2-diol:NAD+ oxidoreductase | NADH + H+ + L-Lactaldehyde → NAD + 1,2-Propanediol | cytosol | 1.1.1.77 | - | -
Propane-1,3-diol:NAD+ 1-oxidoreductase | NADH + H+ + Propanal → NAD + Optal | cytosol | 1.1.1.202 | - | -
Acetyl-CoA:formate C-acetyltransferase | CoA + 2-Oxobutyrate → Formate + Propionyl-CoA | cytosol | 2.3.1.54 | - | -
acetyl-CoA:phosphate acetyltransferase | Phosphate + H+ + Propionyl-CoA ⇌ CoA + Propionyl phosphate | cytosol | 2.3.1.8 | - | -
ATP:acetate phosphotransferase | ADP + Propionyl phosphate → ATP + H+ + Propionate | cytosol | 2.7.2.1, 2.7.2.15 | - | -

Subsystem: Propanoate metabolism